Beta-alanine biosynthesis II

Organism: Zea mays
Source: Plant Reactome R-ZMA-1119445; GO: obsolete beta-alanine biosynthetic process via 3-hydroxypropionate (GO:0033395)

Inferred computationally, by protein orthology, from the curated rice pathway; names of forms and residue numbers follow that pathway's proteins.

Part of: Amino acid biosynthesis

Steps (the source gives no order; links and order are inferred where one step's product is used by another):

1. FAD+propionyl-CoA->FADH2+Aacrylyl-CoA
FAD + PROP-CoA → FADH2 + acryloyl-CoA
Takes place in: mitochondrial matrix
Catalyst: acyl-CoA dehydrogenase, oxidoreductase activity, acting on the CH-CH group of donors (EC 1.3)
Where:
  PROP-CoA = propionyl-CoA(4-)
  acyl-CoA dehydrogenase = any of Homologues of acyl-coenzyme A oxidase (LOC_OS11G39220.1), LOC100283936
  Homologues of acyl-coenzyme A oxidase (LOC_OS11G39220.1) = any of Zm00001d003744, LOC103652794, Zm00001d052931, Zm00001d029176
Followed by: step 2

2. acrylyl-CoA+H2O->3-hydroxypropionyl-CoA
acryloyl-CoA + H2O → 3-hydroxypropionyl-CoA
Takes place in: mitochondrial matrix
Catalyst: Homologues of enoyl-CoA hydratase (LOC_Os02g17390), enoyl-CoA hydratase activity (EC 4.2.1.17)
Where:
  3-hydroxypropionyl-CoA = 3-hydroxypropanoyl-CoA
  Homologues of enoyl-CoA hydratase (LOC_Os02g17390) = any of LOC103654691, LOC100281695

Genes (7): LOC100281695, LOC100283936, LOC103652794, LOC103654691, Zm00001d003744, Zm00001d029176, Zm00001d052931